A KEGG organism pathway
Organism: Oceanimonas pelagia (Prokaryotes > Bacteria > other Gammaproteobacteria > Oceanimonas)
Genes are placed on KEGG's reference pathway by orthology. The organism may not use every step.

## Reactions
  L-Methionine => S-Adenosyl-L-methionine. Orthophosphate + Diphosphate + S-Adenosyl-L-methionine <=> ATP + L-Methionine + H2O (R00177, EC 2.5.1.6). Catalysed by S-adenosylmethionine synthetase: metK (PU634_05410).
  3-Dehydroshikimate => 3,5-Dehydroshikimate. 3-Dehydroshikimate + NADP+ <=> 3,5-Dehydroshikimate + NADPH + H+ (R12885, EC 1.1.1.25). Catalysed by shikimate dehydrogenase: aroE (PU634_00795).

The pathway described above: Biosynthesis of various plant secondary metabolites - Oceanimonas pelagia
KEGG pathway ope00999
Class: Metabolism > Biosynthesis of other secondary metabolites
